ROS detoxification in Escherichia coli ERR2221112
Subsystem of AGORA2 Escherichia coli ERR2221112, a genome-scale metabolic model of Escherichia coli ERR2221112, version 2.01. It holds 3 reactions and 6 genes.

1. Superoxide Dismutase, EC 1.15.1.1
   2 H+ + 2 superoxide → Hydrogen peroxide + O2  (cytosol)
   Genes: ERR2221112.contigs.RAST.CDS.351 or ERR2221112.contigs.RAST.CDS.3465 or ERR2221112.contigs.RAST.CDS.3455

2. hydrogen peroxide reductase (thioredoxin), EC 1.11.1.7
   Hydrogen peroxide + Reduced thioredoxin → 2 H2O + Oxidized thioredoxin  (cytosol)
   Genes: ERR2221112.contigs.RAST.CDS.4179

3. Hydrogen-Peroxide:Hydrogen-Peroxide Oxidoreductase Ec:1.11.1.6
   2 Hydrogen peroxide → 2 H2O + O2  (cytosol)
   Genes: ERR2221112.contigs.RAST.CDS.1150 or ERR2221112.contigs.RAST.CDS.3543

Genes: ERR2221112.contigs.RAST.CDS.351, ERR2221112.contigs.RAST.CDS.3465, ERR2221112.contigs.RAST.CDS.3455, ERR2221112.contigs.RAST.CDS.4179, ERR2221112.contigs.RAST.CDS.1150, ERR2221112.contigs.RAST.CDS.3543